Organism: Canis lupus familiaris
Source: Rat Genome Database Pathway Ontology annotations
Evidence codes: ISO sequence orthology

Genes annotated directly (1):
- ACE (angiotensin I converting enzyme): ISO from SMPDB

Pathway: ramipril pharmacokinetics pathway
The pathway of processing - absorption, distribution, metabolism or elimination - of ramipril, an ACE inhibitor. Genetic variations can result in changes in the availability of the drug.
Identifier: PW:0001711
Parent terms: is a ACE inhibitor pharmacokinetics pathway; is a ramipril drug pathway
